Organism: Oropetium thomaeum
Source: OthomaeumCyc enzyme list, placed on PMN pathways by enzyme name (computationally predicted pathway/genome database)

Reaction steps:
1. chlorophyllide b + phytyl diphosphate + 2 H+ => chlorophyll b + diphosphate (EC 2.5.1.62)
   no enzyme is linked to this step in the database
   follows step 7
2. chlorophyll b + NAD(P)H => 71-hydroxychlorophyll a + NAD(P)+ (EC 1.1.1.294)
   enzyme: chlorophyll b reductase, encoded by Oropetium_20150105_08299, Oropetium_20150105_17812
3. 71-hydroxychlorophyll a + 2 reduced ferredoxin [iron-sulfur] cluster + 2 H+ => chlorophyll a + 2 oxidized ferredoxin [iron-sulfur] cluster + H2O (EC 1.17.7.2)
   enzyme: 71-hydroxychlorophyll a reductase, encoded by Oropetium_20150105_14435
4. chlorophyll a + diphosphate => chlorophyllide a + phytyl diphosphate + H+ (EC 2.5.1.62)
   enzyme: chlorophyll synthetase, encoded by Oropetium_20150105_12926, Oropetium_20150105_27387
5. chlorophyllide a + dioxygen + NADPH + H+ => 71-hydroxychlorophyllide a + H2O + NADP+ (EC 1.13.12.14)
   enzyme: Chlorophyllide a oxygenase, encoded by Oropetium_20150105_10012
6. 71-hydroxychlorophyllide a + dioxygen + NADPH + H+ => 71-dihydroxychlorophyllide a + H2O + NADP+ (EC 1.13.12.14)
   enzyme: 71-hydroxychlorophyllide a monooxygenase, encoded by Oropetium_20150105_10012
7. 71-dihydroxychlorophyllide a => chlorophyllide b + H2O (spontaneous)

Genes (6): Oropetium_20150105_08299, Oropetium_20150105_17812, Oropetium_20150105_14435, Oropetium_20150105_12926, Oropetium_20150105_27387, Oropetium_20150105_10012

This is the pathway chlorophyll cycle

Identifier: PWY-5068
Synonyms: chlorophyll b biosynthesis
Pathway class: Chlorophyll a Biosynthesis
Linked pathways: chlorophyll a -> chlorophyll a degradation I; phytyl diphosphate -> phytyl diphosphate biosynthesis; chlorophyllide a -> 3,8-divinyl-chlorophyllide a biosynthesis I (aerobic, light-dependent)
Evidence in the reference record: computational
References: PMID 9770552

Summary (from the reference record of this pathway):
General Information: Chlorophyll a (Chla) and chlorophyll b (Chlb) are the light harvesting pigments that function to capture photons and transfer them to the reaction centers. Chla and Chlb share the same structure except for the side chain at C-7 which is a methyl group in Chla and a formyl group in Chlb. Whereas the biosynthesis of Chla has been widely reported (see chlorophyll a biosynthesis I and chlorophyll a biosynthesis II), that of Chlb has been more elusive. Although it has long been known that Chla appears before Chlb when chlorophyll synthesis begins, little was known of the formation of the formyl group of Chlb. The discovery of the chlorophyllide a oxidase (CAO) showed that this enzyme was sufficient for the transition of a- to b-type chlorophyll pigments [PMID 10758481, 10468639]. The subsequent reduction of Chlb, back to Chla (and its hydrolysis to chlorophyllide a) suggested the existence of a cyclic pathway for chlorophylls interconversion [PMID 8576141, 16228557].
